XMP biosynthesis via de novo pathway in Bifidobacterium dolichotidis

Class: Purine metabolism. Proteins placed by automatic annotation (unreviewed entries).

Sub-pathway: XMP from IMP
Step 1 of 1: IMP dehydrogenase (EC 1.1.1.205). Genes: guaB (D2E26_0918, A0A430FPZ4)
  IMP + NAD(+) + H2O = XMP + NADH + H(+) [RHEA:11708]
